Organism: Agreia pratensis. Proteins placed by automatic annotation (unreviewed entries).

Sub-pathway: iminoaspartate from L-aspartate (oxidase route)
Step 1 of 1: L-aspartate oxidase (EC 1.4.3.16). Genes: SAMN06296010_2804 (A0A1X7KR76)
  L-aspartate + O2 = iminosuccinate + H2O2 [RHEA:25876]

Sub-pathway: nicotinate D-ribonucleotide from nicotinate
Step 1 of 1: nicotinate phosphoribosyltransferase (EC 6.3.4.21). Genes: SAMN06296010_1970 (A0A1X7K1L3)
  5-phospho-alpha-D-ribose 1-diphosphate + nicotinate + ATP + H2O = nicotinate beta-D-ribonucleotide + ADP + phosphate + diphosphate [RHEA:36163]

Sub-pathway: quinolinate from L-kynurenine
Step 2 of 3: kynureninase (EC 3.7.1.3). Genes: SAMN06296010_2729 (A0A1X7KMM2)
  3-hydroxy-L-kynurenine + H2O = 3-hydroxyanthranilate + L-alanine + H(+) [RHEA:25143]
  L-kynurenine + H2O = anthranilate + L-alanine + H(+) [RHEA:16813]

Sub-pathway: quinolinate from iminoaspartate
Step 1 of 1: quinolinate synthase (EC 2.5.1.72). Genes: nadA (SAMN06296010_2803, A0A1X7KR41)
  iminosuccinate + dihydroxyacetone phosphate = quinolinate + phosphate + 2 H2O + H(+) [RHEA:25888]

Sub-pathway: nicotinate D-ribonucleotide from quinolinate
Step 1 of 1: nicotinate-nucleotide diphosphorylase (carboxylating) (EC 2.4.2.19). Genes: SAMN06296010_2805 (A0A1X7KSG6)
  nicotinate beta-D-ribonucleotide + CO2 + diphosphate = quinolinate + 5-phospho-alpha-D-ribose 1-diphosphate + 2 H(+) [RHEA:12733]

Sub-pathway: deamido-NAD(+) from nicotinate D-ribonucleotide
Step 1 of 1: nicotinate-nucleotide adenylyltransferase (EC 2.7.7.18). Genes: nadD (SAMN06296010_3161, A0A1X7L012)
  nicotinate beta-D-ribonucleotide + ATP + H(+) = deamido-NAD(+) + diphosphate [RHEA:22860]

Sub-pathway: NAD(+) from deamido-NAD(+) (ammonia route)
Step 1 of 1: NAD(+) synthase (EC 6.3.1.5). Genes: nadE (SAMN06296010_3264, A0A1X7L2N7)
  deamido-NAD(+) + NH4(+) + ATP = AMP + diphosphate + NAD(+) + H(+) [RHEA:21188]

Pathway: NAD(+) biosynthesis (cofactor biosynthesis) in Agreia pratensis.
